Organism: Beauveria bassiana ARSEF 2860. Proteins placed by automatic annotation (unreviewed entries).

Member: 2-(3-amino-3-carboxypropyl)histidine synthase (EC 2.5.1.108). Genes: BBA_05522 (J5JJG5)
  L-histidyl-[translation elongation factor 2] + S-adenosyl-L-methionine = 2-[(3S)-amino-3-carboxypropyl]-L-histidyl-[translation elongation factor 2] + S-methyl-5'-thioadenosine + H(+) [RHEA:36783]
Member: diphthine methyl ester synthase (EC 2.1.1.314). Genes: BBA_05217 (J5JT82)
  2-[(3S)-amino-3-carboxypropyl]-L-histidyl-[translation elongation factor 2] + 4 S-adenosyl-L-methionine = diphthine methyl ester-[translation elongation factor 2] + 4 S-adenosyl-L-homocysteine + 3 H(+) [RHEA:42652]
Member. Genes: BBA_08584 (J4VVK9)
  2 [3Fe-4S](0)-[protein] + 2 Fe(2+)-[Dph3] + NADH = 2 [4Fe-4S](1+)-[protein] + 2 [Dph3] + NAD(+) + H(+) [RHEA:71239]
  [3Fe-4S](1+)-[protein] + Fe(2+)-[Dph3] = [3Fe-4S](0)-[protein] + Fe(3+)-[Dph3] [RHEA:71235]
Other members. Genes: BBA_00135 (J4WL79), BBA_00058 (J5K1X8)

Pathway: peptidyl-diphthamide biosynthesis (protein modification) in Beauveria bassiana ARSEF 2860.
